AGORA2 Brevibacterium massiliense 5401308: Pentose phosphate pathway
Organism: Brevibacterium massiliense 5401308
10 reactions and 9 genes.

1. 2-Deoxy-D-ribose-5-phosphate acetaldehyde-lyase, EC 4.1.2.4
   2-deoxy-D-ribose 5-phosphate(2-) <=> Acetaldehyde + Glyceraldehyde 3-phosphate  (cytosol)
   Genes: g.25151.CDS.1784

2. Transaldolase, EC 2.2.1.2
   Glyceraldehyde 3-phosphate + Sedoheptulose 7-phosphate <=> D-Erythrose 4-phosphate + D-Fructose 6-phosphate  (cytosol)
   Genes: 1176165.3.1064_41.peg

3. Sedoheptulose 1,7-bisphosphate D-glyceraldehyde-3-phosphate-lyase, EC 4.1.2.13
   Sedoheptulose 1,7-bisphosphate <=> Dihydroxyacetone phosphate + D-Erythrose 4-phosphate  (cytosol)
   Genes: g.25151.CDS.1926

4. Transketolase, EC 2.2.1.1
   D-Erythrose 4-phosphate + D-xylulose 5-phosphate(2-) <=> D-Fructose 6-phosphate + Glyceraldehyde 3-phosphate  (cytosol)
   Genes: 1176165.3.1063_42.peg

5. Transketolase, EC 2.2.1.1
   alpha-D-Ribose 5-phosphate + D-xylulose 5-phosphate(2-) <=> Glyceraldehyde 3-phosphate + Sedoheptulose 7-phosphate  (cytosol)
   Genes: 1176165.3.1063_42.peg

6. ATPSedoheptulose 7-phosphate 1-phosphotransferase, EC 2.7.1.11
   ATP + Sedoheptulose 7-phosphate => ADP + H+ + Sedoheptulose 1,7-bisphosphate  (cytosol)
   Genes: g.25151.CDS.65

7. Phosphoribosylpyrophosphate Synthetase, EC 2.7.6.1
   ATP + alpha-D-Ribose 5-phosphate <=> AMP + H+ + 5-Phospho-alpha-D-ribose 1-diphosphate  (cytosol)
   Genes: g.25151.CDS.1299

8. D-Ribulokinase, EC 2.7.1.47
   ATP + D-ribulose => ADP + H+ + D-ribulose 5-phosphate(2-)  (cytosol)
   Genes: g.25151.CDS.2068

9. Ribulose 5-Phosphate 3-Epimerase, EC 5.1.3.1
   D-ribulose 5-phosphate(2-) <=> D-xylulose 5-phosphate(2-)  (cytosol)
   Genes: g.25151.CDS.1558

10. Ribose-5-Phosphate Isomerase, EC 5.3.1.6
   alpha-D-Ribose 5-phosphate <=> D-ribulose 5-phosphate(2-)  (cytosol)
   Genes: 1176165.3.1405_40.peg

Genes: g.25151.CDS.1784, g.25151.CDS.1926, g.25151.CDS.65, g.25151.CDS.1299, g.25151.CDS.2068, g.25151.CDS.1558, 1176165.3.1405_40.peg, 1176165.3.1064_41.peg, 1176165.3.1063_42.peg